# Carbon fixation pathways in prokaryotes - Tsukamurella paurometabola
KEGG pathway tpr00720
Organism: Tsukamurella paurometabola (Prokaryotes > Bacteria > Actinomycetota > Tsukamurella)
Derived from the reference map by orthology, which does not show that the pathway is active here.
Class: Metabolism > Energy metabolism

## Phosphate acetyltransferase-acetate kinase pathway, acetyl-CoA => acetate (module M00579, complete in this genome)
(1) Acetyl-CoA <=> Acetyl phosphate. Acetyl-CoA + Orthophosphate <=> CoA + Acetyl phosphate (R00230, EC 2.3.1.8). Catalysed by phosphate acetyltransferase: Tpau_3762.
(2) Acetyl phosphate <=> Acetate. ATP + Acetate <=> ADP + Acetyl phosphate (R00315, EC 2.7.2.1). Catalysed by acetate kinase: Tpau_3761.

## Reductive citrate cycle (Arnon-Buchanan cycle) (module M00173, partly present)
(1) Acetyl-CoA => Pyruvate. Reaction R01196 or R10866. No gene is listed for this step.
(2) Pyruvate => Phosphoenolpyruvate. Reaction R00199 or R00206. No gene is listed for this step.
(3) Phosphoenolpyruvate => Oxaloacetate. Orthophosphate + Oxaloacetate <=> H2O + Phosphoenolpyruvate + CO2 (R00345, EC 4.1.1.31). Catalysed by phosphoenolpyruvate carboxylase: Tpau_2536.
* Alternative to steps 2-3: Pyruvate => Oxaloacetate. ATP + Pyruvate + HCO3- <=> ADP + Orthophosphate + Oxaloacetate (R00344, EC 6.4.1.1). Catalysed by pyruvate carboxylase: Tpau_0937.
(4) Oxaloacetate => (S)-Malate. Reaction R00342. No gene is listed for this step.
(5) (S)-Malate <=> Fumarate. (S)-Malate <=> Fumarate + H2O (R01082, EC 4.2.1.2). Catalysed by fumarate hydratase, class I: Tpau_3124; fumarate hydratase, class II: Tpau_3120.
(6) Fumarate <=> Succinate. Quinone + Succinate <=> Hydroquinone + Fumarate (R02164, EC 1.3.5.1). Catalysed by succinate dehydrogenase flavoprotein subunit: Tpau_0965; succinate dehydrogenase iron-sulfur subunit: Tpau_0964; succinate dehydrogenase cytochrome b subunit: Tpau_0967; succinate dehydrogenase membrane anchor subunit: Tpau_0966.
(7) Succinate => Succinyl-CoA. ATP + Succinate + CoA <=> ADP + Orthophosphate + Succinyl-CoA (R00405, EC 6.2.1.5). Catalysed by succinyl-CoA synthetase alpha subunit: Tpau_3310; succinyl-CoA synthetase beta subunit: Tpau_3311.
(8) Succinyl-CoA => 2-Oxoglutarate. Reaction R01197. No gene is listed for this step.
(9) 2-Oxoglutarate => Isocitrate. Isocitrate + NADP+ <=> 2-Oxoglutarate + CO2 + NADPH + H+ (R00267, EC 1.1.1.42). Catalysed by isocitrate dehydrogenase: Tpau_2261.
(10) Isocitrate => cis-Aconitate. Isocitrate <=> cis-Aconitate + H2O (R01900, EC 4.2.1.3). Catalysed by aconitate hydratase A / 2-methylisocitrate dehydratase: Tpau_2075.
(11) cis-Aconitate => Citrate. Citrate <=> cis-Aconitate + H2O (R01325, EC 4.2.1.3). Catalysed by aconitate hydratase A / 2-methylisocitrate dehydratase: Tpau_2075.
(12) Citrate => (3S)-Citryl-CoA. Reaction R01322. No gene is listed for this step.
(13) (3S)-Citryl-CoA => Oxaloacetate + Acetyl-CoA. Reaction R00354. No gene is listed for this step.

## Further reactions
* (S)-Methylmalonyl-CoA => (R)-Methylmalonyl-CoA. (R)-Methylmalonyl-CoA <=> (S)-Methylmalonyl-CoA (R02765, EC 5.1.99.1). Catalysed by methylmalonyl-CoA/ethylmalonyl-CoA epimerase: Tpau_1264.
* (R)-Methylmalonyl-CoA <=> Succinyl-CoA (R00833, EC 5.4.99.2). Catalysed by methylmalonyl-CoA mutase: Tpau_2104, Tpau_2105.
* Acetoacetyl-CoA => Acetyl-CoA. 2 Acetyl-CoA <=> CoA + Acetoacetyl-CoA (R00238, EC 2.3.1.9). Catalysed by acetyl-CoA C-acetyltransferase: Tpau_0341, Tpau_0428, Tpau_1265, Tpau_3820, Tpau_4182.
* 10-Formyltetrahydrofolate => 5,10-Methenyltetrahydrofolate. 5,10-Methenyltetrahydrofolate + H2O <=> 10-Formyltetrahydrofolate + H+ (R01655, EC 3.5.4.9). Catalysed by methylenetetrahydrofolate dehydrogenase (NADP+) / methenyltetrahydrofolate cyclohydrolase: Tpau_0941, Tpau_1907.
* 5,10-Methenyltetrahydrofolate => 5,10-Methylenetetrahydrofolate. 5,10-Methylenetetrahydrofolate + NADP+ <=> 5,10-Methenyltetrahydrofolate + NADPH (R01220, EC 1.5.1.5). Catalysed by methylenetetrahydrofolate dehydrogenase (NADP+) / methenyltetrahydrofolate cyclohydrolase: Tpau_0941, Tpau_1907.
* 5,10-Methylenetetrahydrofolate => 5-Methyltetrahydrofolate. 5-Methyltetrahydrofolate + NAD+ <=> 5,10-Methylenetetrahydrofolate + NADH + H+ (R07168, EC 1.5.1.54). Catalysed by methylenetetrahydrofolate reductase (NADH): Tpau_2661.
* Acetate => Acetyl-CoA. ATP + Acetate + CoA <=> AMP + Diphosphate + Acetyl-CoA (R00235, EC 6.2.1.1). Catalysed by acetyl-CoA synthetase: Tpau_3071, Tpau_3916.

## Modules complete in this genome
* Phosphate acetyltransferase-acetate kinase pathway, acetyl-CoA => acetate (M00579)
